Solute transport > channels > mechanosensitive ion channel (Piezo)
Medicago truncatula, MapMan bin assignment (PLAZA 5.0)

Identifier: 24.3.17
Parent bin: Solute transport > channels

Genes assigned to this bin (2):
- Medtr1g089760
- Medtr7g113930
